A KEGG organism pathway
Organism: Vibrio tapetis subsp. tapetis (Prokaryotes > Bacteria > other Gammaproteobacteria > Vibrio)
The steps and any description are KEGG's general ones. This genome's genes are matched to them by orthology.

Reactions:
  (3S,6R)-6-Isopropenyl-3-methyl-2-oxo-oxepanone => (5R)-6-Hydroxy-5-isopropenyl-2-methylhexanoate. (3S,6R)-6-Isopropenyl-3-methyl-2-oxo-oxepanone + H2O <=> (5R)-6-Hydroxy-5-isopropenyl-2-methylhexanoate (R06391, EC 3.1.1.83). Catalysed by epsilon-lactone hydrolase: B0493.
  (4R,7R)-4-Isopropenyl-7-methyl-2-oxo-oxepanone => (3R)-6-Hydroxy-3-isopropenyl-heptanoate. (4R,7R)-4-Isopropenyl-7-methyl-2-oxo-oxepanone + H2O <=> (3R)-6-Hydroxy-3-isopropenyl-heptanoate (R06390, EC 3.1.1.83). Catalysed by epsilon-lactone hydrolase: B0493.
  (3S,6S)-6-Isopropenyl-3-methyl-2-oxo-oxepanone => (5S)-6-Hydroxy-5-isopropenyl-2-methylhexanoate. (3S,6S)-6-Isopropenyl-3-methyl-2-oxo-oxepanone + H2O <=> (5S)-6-Hydroxy-5-isopropenyl-2-methylhexanoate (R06393, EC 3.1.1.83). Catalysed by epsilon-lactone hydrolase: B0493.
  (4S,7R)-4-Isopropenyl-7-methyl-2-oxo-oxepanone => (3S)-6-Hydroxy-3-isopropenyl-heptanoate. (4S,7R)-4-Isopropenyl-7-methyl-2-oxo-oxepanone + H2O <=> (3S)-6-Hydroxy-3-isopropenyl-heptanoate (R06392, EC 3.1.1.83). Catalysed by epsilon-lactone hydrolase: B0493.

This pathway is Limonene and pinene degradation - Vibrio tapetis subsp. tapetis.
KEGG pathway vta00903
Class: Metabolism > Metabolism of terpenoids and polyketides
